MIRBASE_MIR8760
Gossypium raimondii, PlantGSEA

Predicted targets of miR8760

Genes (4):
Gorai.001G149100, Gorai.011G244000, Gorai.006G253800, Gorai.011G243700
